One subsystem of Gut microbiome atlas model msp_0187, a genome-scale metabolic model of Bacteroides togonis (metagenomic species pangenome msp_0187): 23 reactions.
The model file names no subsystems; reactions are grouped by the subsystem or pathway that their identifiers have in BiGG, VMH, KEGG or MetaCyc, so a group may be only a fragment of its pathway.

reaction | equation | compartment | EC | gene rule | PMID
serine O-acetyltransferase | Acetyl-CoA + L-Serine => CoA + O-Acetyl-L-serine | cytosol | 2.3.1.30 | - | -
O3-Acetyl-L-serine acetate-lyase (adding hydrogen sulfide) | H2S + O-Acetyl-L-serine => Acetate + H+ + L-Cysteine | cytosol | 2.5.1.47, 2.5.1.65, 4.2.99.8 | - | -
L-Cysteine L-homocysteine-lyase (deaminating) | H2O + L-Cysteine => NH3 + Pyruvate + H2S | cytosol | 4.1.99.1, 4.4.1.1, 4.4.1.8 | - | -
L-Cystine Lysteine-lyase (deaminating) | H2O + L-Cystine <=> NH3 + Pyruvate + Thiocysteine | cytosol | 4.4.1.1, 4.4.1.8 | - | -
O-Acetyl-L-homoserine acetate-lyase (adding methanethiol) | H2S + O-Acetyl-L-homoserine => Acetate + H+ + Homocysteine | cytosol | 2.5.1.49, 4.2.99.8, 4.2.99.10 | - | -
S-Adenosyl-L-methionine:L-homocysteine S-methyltransferase | S-Adenosyl-L-methionine + Homocysteine => S-Adenosyl-homocysteine + L-Methionine + H+ | cytosol | 2.1.1.10 | - | -
S-Adenosyl-L-homocysteine homocysteinylribohydrolase | H2O + S-Adenosyl-homocysteine <=> Adenine + S-Ribosylhomocysteine | cytosol | 3.2.2.9 | - | -
Methylthioadenosine methylthioribohydrolase | H2O + 5-Methylthioadenosine <=> Adenine + 5-Methylthio-D-ribose | cytosol | 3.2.2.16, 3.2.2.9 | - | -
ATP:L-methione S-adenosyltransferase | H2O + ATP + L-Methionine <=> Phosphate + PPi + S-Adenosyl-L-methionine | cytosol | 2.5.1.6 | - | -
S-Adenosyl-L-methionine:DNA (cytosine-5-)-methyltransferase | S-Adenosyl-L-methionine + DNA cytosine => S-Adenosyl-homocysteine + H+ + DNA 5-methylcytosine | cytosol | 2.1.1.37 | - | -
2-keto-4-methylthiobutyrate transamination | L-Glutamate + 4-methylthio 2-oxobutyrate <=> 2-Oxoglutarate + L-Methionine | cytosol | 2.6.1.5, 2.6.1.57 | - | -
L-Cysteine:2-oxoglutarate aminotransferase | 2-Oxoglutarate + L-Cysteine <=> L-Glutamate + Mercaptopyruvate | cytosol | 2.6.1.3, 2.6.1.1 | - | -
L-Cysteate:2-oxoglutarate aminotransferase | 2-Oxoglutarate + L-Cysteate <=> L-Glutamate + 3-Sulfopyruvate | cytosol | 2.6.1.1 | - | -
3-Sulfino-L-alanine:2-oxoglutarate aminotransferase | L-Glutamate + 3-Sulfinopyruvate => 2-Oxoglutarate + 3-Sulfinoalanine | cytosol | 2.6.1.1 | - | -
3-Mercaptolactate:NAD+ oxidoreductase | NADH + H+ + Mercaptopyruvate => NAD + 3-Mercaptolactate | cytosol | 1.1.1.27 | - | -
5-Methyltetrahydrofolate:L-homocysteine S-methyltransferase | 5-Methyltetrahydrofolate + Homocysteine => L-Methionine + Tetrahydrofolate | cytosol | 2.1.1.13, 2.1.1.14 | - | -
L-Serine hydro-lyase (deaminating) | L-Serine <=> H2O + Dehydroalanine | cytosol | 4.3.1.17 | - | -
Acetyl-CoA:L-homoserine O-acetyltransferase | Acetyl-CoA + L-Homoserine => CoA + O-Acetyl-L-homoserine | cytosol | 2.3.1.31 | - | -
O-Acetyl-L-homoserine acetate-lyase (adding methanethiol) | H2S2O3 + O-Acetyl-L-homoserine + trdrd => Acetate + Sulfite + Homocysteine + trdox | cytosol | 2.5.1.49 | - | -
Succinyl-CoA:L-homoserine O-succinyltransferase | Succinyl-CoA + L-Homoserine => CoA + O-Succinyl-L-homoserine | cytosol | 2.3.1.46 | - | -
S-Adenosylmethioninamine:putrescine 3-aminopropyltransferase | Putrescine + S-Adenosylmethioninamine => H+ + 5-Methylthioadenosine + Spermidine | cytosol | 2.5.1.16 | - | -
S-Adenosylmethioninamine:putrescine 3-aminopropyltransferase | Spermidine + S-Adenosylmethioninamine => H+ + 5-Methylthioadenosine + Spermine | cytosol | 2.5.1.16, 2.5.1.22 | - | -
L-methionine:oxidized-thioredoxin S-oxidoreductase | L-Methionine S-oxide + trdrd => H2O + L-Methionine + trdox | cytosol | 1.8.4.13, 1.8.4.14 | - | -

Subsystem: Cysteine and methionine metabolism